# Streptococcus intermedius B196

Carbohydrate-active enzymes of this genome, by CAZy family (locus or protein name [GenBank protein]).
Taxonomy ID: 862967
Lineage: cellular organisms; Bacteria; Bacillati; Bacillota; Bacilli; Lactobacillales; Streptococcaceae; Streptococcus; Streptococcus anginosus group; Streptococcus intermedius
Glycoside Hydrolases (GH) in 32 proteins; GlycosylTransferases (GT) in 24 proteins; Polysaccharide Lyases (PL) in 2 proteins; Carbohydrate Esterases (CE) in 2 proteins; Carbohydrate-Binding Modules (CBM) in 15 proteins

GH1 (5): SIR_0452 (LacG) [AGU75826.1]; SIR_1495 [AGU76846.1]; SIR_0281 [AGU75670.1]; SIR_0287 (ArB) (fragment) [AGU75676.1]; SIR_1126 (CelA) [AGU76487.1]
GH2+CBM32+GH20 (1): SIR_0448 (LacZ) [AGU75822.1]
GH13 (3): SIR_0292 (DexB) [AGU75681.1]; SIR_0857 (AmY) [AGU76222.1]; SIR_1238 (TreA) [AGU76598.1]
GH20 (1): SIR_1067 [AGU76428.1]
GH23 (1): SIR_0778 [AGU76146.1]
GH25 (2): SIR_1032 [AGU76393.1]; SIR_1025 [AGU76386.1]
GH32 (2): SIR_0409 [AGU75783.1]; SIR_1504 (ScrB) [AGU76855.1]
GH35 (1): SIR_0069 [AGU75466.1]
GH38 (1): SIR_1069 [AGU76430.1]
GH73 (1): SIR_0891 [AGU76255.1]
GH77 (1): SIR_1820 (MalQ) [AGU77151.1]
GH85+CBM32 (1): SIR_1072 [AGU76433.1]
GH88 (1): SIR_1540 [AGU76891.1]
GH92 (1): SIR_1071 [AGU76432.1]
GH125 (1): SIR_1070 [AGU76431.1]
GH170 (1): SIR_0096 [AGU75493.1]
GT2 (6): SIR_0948 (RgpB) [AGU76312.1]; SIR_0955 [AGU76319.1]; SIR_0303 [AGU75692.1]; SIR_0960 [AGU76324.1]; SIR_1780 [AGU77111.1]; SIR_1778 [AGU77109.1]
GT2+GT4 (1): SIR_0952 [AGU76316.1]
GT4 (5): SIR_0949 (RgpA) [AGU76313.1]; SIR_0932 [AGU76296.1]; SIR_1596 [AGU76945.1]; SIR_0933 [AGU76297.1]; SIR_0950 [AGU76314.1]
GT5 (1): SIR_0482 (GlgA) [AGU75856.1]
GT8 (1): SIR_0956 [AGU76320.1]
GT28 (1): SIR_1253 (MurG) [AGU76613.1]
GT35 (2): SIR_0483 (GlgP) [AGU75857.1]; SIR_1819 [AGU77150.1]
GT51 (3): SIR_0124 [AGU75519.1]; SIR_1348 (Pbp1A) [AGU76708.1]; SIR_1679 [AGU77026.1]
GT119 (2): SIR_1031 [AGU76392.1]; SIR_1099 (RodA) [AGU76460.1]
GTnc (1): SIR_0953 [AGU76317.1]
PL12 (1): SIR_1535 [AGU76886.1]
CE4 (1): SIR_0630 [AGU76002.1]
CE9 (1): SIR_1403 (NagA) [AGU76759.1]
CBM16+GH16 (1): SIR_0273 [AGU75662.1]
CBM40+GH33 (1): SIR_0015 (NanA) [AGU75433.1]
CBM41+CBM41+CBM48+GH13 (1): SIR_1606 (Pula2) [AGU76955.1]
CBM41+CBM48+GH13 (1): SIR_0743 (PulA) [AGU76111.1]
CBM48+GH13 (1): SIR_0479 (GlgB) [AGU75853.1]
CBM50 (2): SIR_1674 [AGU77021.1]; SIR_1876 [AGU77207.1]
CBM50+GHnc (1): SIR_1880 [AGU77211.1]
CBM68+CBM48+GH13 (1): SIR_1826 (Pula1) [AGU77157.1]
CBM70+PL8 (1): SIR_1547 [AGU76898.1]